Organism: Glycine max
Source: MapMan bin assignment (PLAZA 5.0)

Genes assigned to this bin (3):
- LOC100784181 (ATP-dependent zinc metalloprotease FTSH 9, chloroplastic)
- LOC100787279 (ATP-dependent zinc metalloprotease FTSH 9, chloroplastic)
- LOC100800195 (ATP-dependent zinc metalloprotease FTSH 9, chloroplastic)

MapMan bin: Protein homeostasis > proteolysis > metallopeptidase activities > FtsH endopeptidase activities > FtsH plastidial protease complexes > component FtsH7/9
Identifier: 19.4.5.8.2.2
Parent bin: Protein homeostasis > proteolysis > metallopeptidase activities > FtsH endopeptidase activities > FtsH plastidial protease complexes
